# RNA processing > RNA modification > tRNA maturation > tRNA methylation > TRM9-TRM112 tRNA uridine-methyltransferase complex > component TRM112

Organism: Solanum lycopersicum
Source: MapMan bin assignment (MapMan store resource 539)

Genes assigned to this bin (1):
- Solyc04g074150

Identifier: 16.2.4.12.4.2
Parent bin: RNA processing > RNA modification > tRNA maturation > tRNA methylation > TRM9-TRM112 tRNA uridine-methyltransferase complex
